Organism: Vulcaniibacterium tengchongense. Proteins placed by automatic annotation (unreviewed entries).

Member: phosphoenolpyruvate carboxykinase (GTP) (EC 4.1.1.32). Genes: pckG (EDC50_0118, A0A3N4VP00)
  oxaloacetate + GTP = phosphoenolpyruvate + GDP + CO2 [RHEA:10388]
Member: pyruvate, water dikinase (EC 2.7.9.2). Genes: EDC50_0875 (A0A3N4W6H1)
  pyruvate + ATP + H2O = phosphoenolpyruvate + AMP + phosphate + 2 H(+) [RHEA:11364]
Member: glucose-6-phosphate isomerase (EC 5.3.1.9). Genes: pgi (EDC50_0547, A0A3N4VND6)
  alpha-D-glucose 6-phosphate = beta-D-fructose 6-phosphate [RHEA:11816]
Member: triose-phosphate isomerase (EC 5.3.1.1). Genes: tpiA (EDC50_0595, A0A3N4VWH8)
  D-glyceraldehyde 3-phosphate = dihydroxyacetone phosphate [RHEA:18585]

Pathway: gluconeogenesis (carbohydrate biosynthesis) in Vulcaniibacterium tengchongense.
